Reactions with no subsystem in Mycobacterium innocens
Subsystem of 2341083.3 (emmamglass/ProbioticsAndWomensHealth), a genome-scale metabolic model of Mycobacterium innocens. It holds 118 reactions and 241 genes.
Identifiers like mif:Metin_0383 are KEGG genes, often of other species, which seem to stand in for this genome's matching genes.

1. (FeFe)-hydrogenase, EC 1.12.7.2, 1.12.99.-
   2 Reducedferredoxin + 2 H+ <=> 2 Oxidizedferredoxin + H2  (cytosol)
   Genes: mif:Metin_0383 or barc:AOA65_1722 or mfo:Metfor_0144 or thg:TCELL_1277 or vai:BU251_04515 or nth:Nther_0884 or bih:BIP78_0246 or acf:AciM339_1163

2. 2-oxoglutarate synthase, EC 1.2.7.3
   CO2 + H+ + Succinyl-CoA + Reducedferredoxin <=> CoA + 2-Oxoglutarate + Oxidizedferredoxin  (cytosol)
   Genes: mkn:MKAN_05400 or mkn:MKAN_05395

3. Hydrogen-sulfide:ferredoxin oxidoreductase, EC 1.8.7.1
   7 H+ + Selenite + 6 Reducedferredoxin <=> 3 H2O + Selenide + 6 Oxidizedferredoxin  (cytosol)
   Genes: mhad:B586_09180 or mkn:MKAN_03830

4. Zeta Carotene Hydrogen Donor Oxygen Oxidoreductase
   Neurosporene + H2 => zeta-Carotene  (cytosol)
   Genes: mkn:MKAN_10470 or boc:BG90_1717

5. Pled, EC 2.7.7.65
   2 GTP <=> cdiGMP + 2 PPi + 2 H+  (cytosol)
   Genes: din:Selin_2550 or csq:CSCA_1240 or mzi:HWN40_06070 or scl:sce1764 or wma:WM2015_2827 or orm:HTY61_05640 or mmr:Mmar10_1277 or acp:A2cp1_2397 or mmet:MCMEM_0128 or sulf:CAP31_05005 or mrm:A7982_09144 or ttf:THTE_0579 or htq:FRZ44_16180 or nmv:NITMOv2_0315 or mtem:GCE86_29060 or pgo:FSB84_16470

6. Phosphodiesterase (Misleading), EC 3.1.4.52
   H2O + cdiGMP <=> 5'-Phosphoguanylyl(3'->5')guanosine + H+  (cytosol)
   Genes: gxl:H845_206 or vqi:CCZ37_04540

7. Se-Adenosylselenohomocysteine hydrolase, EC 3.3.1.1
   Se-Adenosylselenohomocysteine + H2O <=> Selenohomocysteine + Adenosine  (cytosol)
   Genes: mkn:MKAN_21270 or stl:stu0293

8. L-Serine hydro-lyase (adding homocysteine), EC 4.2.1.22
   L-Serine + Selenohomocysteine <=> H2O + Selenocystathionine  (cytosol)
   Genes: mkn:MKAN_08140

9. Dihydrolipoamide Dehydrogenase, EC 1.8.1.4
   Dihydrolipoamide + NAD <=> Lipoamide + NADH + H+  (cytosol)
   Genes: des:DSOUD_2790 or mkn:MKAN_18225 or sacc:EYD13_11790 or mxe:MYXE_43160 or mjd:JDM601_0450 or cap:CLDAP_39200 or mtim:DIR46_25620 or nbr:O3I_019205

10. 3-Methyl-2-Oxobutanoate:Lipoamide Oxidoreductase(Decarboxylating And Acceptor-2-Methylpropanoylating), EC 1.2.4.4
   H+ + 3-Methyl-2-oxobutanoate + Lipoamide => S-(2-Methylpropionyl)-dihydrolipoamide + CO2  (cytosol)
   Genes: phm:PSMK_10410 or sfc:Spiaf_2502 or mrh:MycrhN_0137 or sta:STHERM_c19760

11. 2-oxoisovalerate dehydrogenase, putative / 3-methyl-2-oxobutanoate dehydrogenase, putative / branched-chain alpha-keto acid dehydrogenase E1 alpha subunit, putative, EC 1.2.4.4
   2-Oxo-3-methylvalerate + H+ + Lipoamide <=> S-(2-Methylbutanoyl)-dihydrolipoamide + CO2  (cytosol)
   Genes: phm:PSMK_10410 or sfc:Spiaf_2502 or mrh:MycrhN_0137 or sta:STHERM_c19760

12. PYRUVATEDECARB-RXN, EC 1.2.4.1
   Pyruvate + H+ + Lipoamide => CO2 + S-Acetyldihydrolipoamide  (cytosol)
   Genes: mkn:MKAN_04195 or mkn:MKAN_05595 or mkn:MKAN_03325 or mkn:MKAN_04190 or mkn:MKAN_05600

13. NADH:(quinone-acceptor) oxidoreductase, EC 1.6.5.2
   Vitamin K + NADH + H+ <=> Reduced Vitamin K + NAD  (cytosol)
   Genes: mnv:MNVI_18350 or emg:BBD33_11400 or mez:Mtc_0686 or mkn:MKAN_23540 or dat:HRM2_16600

14. Acyl-CoA:methylmalonyl-CoA C-acyltransferase (decarboxylating, oxoacyl- and enoyl-reducing), EC 2.3.1.111
   L-methylmalonyl-CoA + NADPH + 4 H+ + Acyl-CoA <=> Multi-methyl-branched acyl-CoA + H2O + NADP + CoA + CO2  (cytosol)
   Genes: mkn:MKAN_23980 or mshg:MSG_01621 or mshg:MSG_03827 or src:M271_05855

15. Fadh2:Nad+ Oxidoreductase, EC 1.5.1.37
   FAD + NADH + H+ <=> FADH2 + NAD  (cytosol)
   Genes: plul:FOB45_04645 or lae:LBAT_1462 or buq:AC233_26780

16. Reduced-Riboflavin:Nad+ Oxidoreductase, EC 1.5.1.30, 1.5.1.41
   Riboflavin + NADH + 2 H+ <=> Reduced riboflavin + NAD  (cytosol)
   Genes: plul:FOB45_04645 or lae:LBAT_1462 or buq:AC233_26780

17. Sterol Nadph Oxygen Oxidoreductase 14 Methyl Cleaving
   2 Obtusifoliol + 2 NADPH + 3 O2 => 2 delta8,14 -Sterol + 2 H2O + 2 NADP + 2 Formate + 4 H+  (cytosol)
   Genes: gpb:HDN1F_11100 or samy:DB32_006288 or sini:GT972_07865 or metu:GNH96_14140 or mah:MEALZ_0770 or mbur:EQU24_17575 or mrm:A7982_00879 or mkn:MKAN_11280

18. Lanosterol Nadph Oxygen Oxidoreductase 14 Methyl Cleaving
   2 Lanosterol + 2 NADPH + 3 O2 => 2 4,4-Dimethyl-5alpha-cholesta-8,14,24-trien-3beta-ol + 2 H2O + 2 NADP + 2 Formate + 4 H+  (cytosol)
   Genes: gpb:HDN1F_11100 or samy:DB32_006288 or sini:GT972_07865 or metu:GNH96_14140 or mah:MEALZ_0770 or mbur:EQU24_17575 or mrm:A7982_00879 or mkn:MKAN_11280

19. (S)-2-Acetolactate pyruvate-lyase (carboxylating), EC 2.2.1.6
   2-Hydroxyethyl-ThPP + Pyruvate <=> TPP + (2S)-2-hydroxy-2-methyl-3-oxobutanoate  (cytosol)
   Genes: mkn:MKAN_00315 or mkn:MKAN_11705 or mkn:MKAN_25710 or mkn:MKAN_16720 or mkn:MKAN_19875 or mcz:BN45_70128 or mkn:MKAN_03030 or mkn:MKAN_23530 or mkn:MKAN_23525

20. (S)-2-Aceto-2-hydroxybutanoate pyruvate-lyase (carboxylating), EC 2.2.1.6
   2-Oxobutyrate + 2-Hydroxyethyl-ThPP <=> 2-Aceto-2-hydroxybutanoate + TPP  (cytosol)
   Genes: mkn:MKAN_00315 or mkn:MKAN_11705 or mkn:MKAN_25710 or mkn:MKAN_16720 or mkn:MKAN_19875 or mcz:BN45_70128 or mkn:MKAN_03030 or mkn:MKAN_23530 or mkn:MKAN_23525

21. 2-Acetolactate pyruvate-lyase (carboxylating), EC 2.2.1.6
   Pyruvate + 2-Hydroxyethyl-ThPP <=> TPP + ALCTT  (cytosol)
   Genes: mkn:MKAN_00315 or mkn:MKAN_11705 or mkn:MKAN_25710 or mkn:MKAN_16720 or mkn:MKAN_19875 or mcz:BN45_70128 or mkn:MKAN_03030 or mkn:MKAN_23530 or mkn:MKAN_23525

22. 2-Propyn-1-al:NAD+ oxidoreductase, EC 1.2.1.3
   2-Propyn-1-al + H2O + NAD <=> Propynoate + NADH + 2 H+  (cytosol)
   Genes: mjd:JDM601_3733 or mkn:MKAN_20970 or mkn:MKAN_05790 or mkn:MKAN_16665 or mkn:MKAN_22845 or mkn:MKAN_09825 or mkn:MKAN_07165 or mkn:MKAN_16070 or mkn:MKAN_11260 or mkn:MKAN_07650 or bxe:Bxe_A0172 or mjd:JDM601_3806

23. N-Acetylmuramoyl-Ala amidohydrolase, EC 3.5.1.28
   N-Acetylmuramoyl-Ala + H2O <=> N-Acetyl-D-muramoate + L-Alanine  (cytosol)
   Genes: roc:HF520_02550 or ban:BA_3698 or mkn:MKAN_14785 or bcx:BCA_1108 or car:cauri_1972 or micg:GJV80_20440 or mkn:MKAN_13425

24. Protein biosynthesis
   0.5 L-Alanine + 0.25 L-Arginine + 0.5 L-Asparagine + 0.5 L-Aspartate + 0.05 L-Cysteine + 0.25 L-Glutamine + 0.5 L-Glutamate + 0.5 Glycine + 0.05 L-Histidine + 0.5 L-Isoleucine + 0.5 L-Leucine + 0.5 L-Lysine + 0.25 L-Methionine + 0.5 L-Phenylalanine + 0.25 L-Proline + 0.5 L-Serine + 0.5 L-Threonine + 0.05 L-Tryptophan + 0.25 L-Tyrosine + 0.5 L-Valine + H2O + 20 ATP => Protein biosynthesis + 20 ADP + 20 Phosphate  (cytosol)

25. Biomass Reaction
   0.4 Protein biosynthesis + 0.15 RNA transcription + 0.05 DNA replication + 0.05 Lipid + 0.2 Cell Wall polymer + 0.2 Cofactor Pool + 20 H2O + 20 ATP => Biomass + 20 ADP + 20 Phosphate  (cytosol)

26. Methanol Hydrogen Peroxide Oxidoreductase, EC 1.11.1.21, 1.11.1.6, 1.11.1.7
   Methanol + H2O2 => Formaldehyde + 2 H2O  (cytosol)
   Genes: mkn:MKAN_15925 or rsa:RSal33209_0845 or mkn:MKAN_13345 or mkn:MKAN_01265

27. 4a-hydroxytetrahydrobiopterin hydro-lyase, EC 4.2.1.96
   4a-Hydroxytetrahydrobiopterin <=> Dihydrobiopterin + H2O  (cytosol)
   Genes: mkn:MKAN_07335

28. Cyanoglycoside glucohydrolase, EC 3.2.1.21
   Cyanoglycoside + H2O <=> Cyanohydrin + D-Glucose  (cytosol)
   Genes: lxy:O159_27230 or mfol:DXT68_14260 or mkn:MKAN_16350 or mkn:MKAN_28750

29. B-Galactosidase, EC 3.2.1.108, 3.2.1.23
   Galactose + D-Glucose => LACT + H2O  (cytosol)
   Genes: alus:STSP2_02529

30. (3R)-3-hydroxyacyl-CoA hydro-lyase, EC 4.2.1.119
   (R)-3-Hydroxyacyl-CoA <=> trans-2-Enoyl-CoA + H2O  (cytosol)
   Genes: nas:GCU68_16465 or naj:B1756_11370 or pcay:FRD00_09620 or npl:FGF80_15965

31. rxn02425
   H2O + L-methylmalonyl-CoA => CoA + H+ + Methylmalonate  (cytosol)
   Genes: srn:A4G23_01544

32. Malate Oxidase, EC 1.1.3.3
   O2 + L-Malate => H2O2 + Oxaloacetate  (cytosol)
   Genes: mkn:MKAN_24735 or acti:UA75_05545

33. Citrate Oxaloacetate-Lyase (Forming Acetate From The Pro-S Carboxymethyl Group Of Citrate), EC 4.1.3.6
   Citrate <=> Acetate + Oxaloacetate  (cytosol)
   Genes: mkn:MKAN_22720 or mkn:MKAN_05605

34. O3-Acetyl-L-serine acetate-lyase (adding hydrogen sulfide), EC 2.5.1.47, 2.5.1.49
   H2S2O3 + O-Acetyl-L-serine + trdrd <=> Acetate + H+ + Sulfite + L-Cysteine + trdox  (cytosol)
   Genes: nfa:PNF1_240 or mkn:MKAN_04640 or mkn:MKAN_20605 or pfla:Pflav_073950 or mkn:MKAN_12885

35. Hydrogen Sulfide Nadp Oxidoreductase
   3 H2O + NADP + H2S <=> NADPH + 5 H+ + Sulfite  (cytosol)
   Genes: gme:Gmet_3430 or mkn:MKAN_04615 or salj:SMD11_1042

36. O-Succinylhomoserine (Thiol)-Lyase, EC 2.5.1.48
   L-Cysteine + O-Succinyl-L-homoserine => Cystathionine + Succinate + H+  (cytosol)
   Genes: mkn:MKAN_08130

37. Fructokinase, EC 2.7.1.1, 2.7.1.4
   ATP + D-Fructose <=> ADP + H+ + D-fructose-6-phosphate  (cytosol)
   Genes: micg:GJV80_01630 or mmi:MMAR_4574

38. 2-dehydro-L-idonate:NADP+ 5-oxidoreductase, EC 1.1.1.274
   2-Dehydro-D-galactonate + NADP <=> 2,5-diketo-D-gluconate + NADPH + H+  (cytosol)
   Genes: mxe:MYXE_33670 or mkn:MKAN_23705

39. (R,R)-Tartrate Carboxy-Lyase (D-Glycerate-Forming), EC 4.1.1.73
   H+ + Tartrate => CO2 + Glycerate  (cytosol)
   Genes: mkn:MKAN_11460

40. [enzyme]-S-sulfanylcysteine:tRNA-uridine sulfurtransferase(ATP-hydrolysing), EC 2.8.1.4
   tRNA uridine + C15812 + ATP <=> tRNA containing s2U + C15811 + PPi + AMP  (cytosol)
   Genes: mkn:MKAN_23430

41. UDP-N-acetyl-D-glucosamine:protein-O-beta-N-acetyl-D-glucosaminyl transferase, EC 2.4.1.255
   [Protein]-L-serine + UDP-N-acetylglucosamine <=> [Protein]-3-O-(N-acetyl-D-glucosaminyl)-L-serine + UDP  (cytosol)
   Genes: bbro:BAU06_11220 or bfz:BAU07_15440 or mdh:AYM39_17565

42. ATP:adenylylsulfate 3'-phosphotransferase, EC 2.7.1.25
   ATP + Adenylylselenate <=> 3'-Phosphoadenylylselenate + ADP + H+  (cytosol)
   Genes: mkn:MKAN_06510 or rpe:RPE_1761 or star:G3545_22785 or nmv:NITMOv2_0338 or alus:STSP2_00020 or fpla:A4U99_03100 or rpc:RPC_4017

43. UDP-glucose:ditrans,octacis-undecaprenyl-phosphate glucose phosphotransferase, EC 2.7.8.31
   (2Z,6Z,10Z,14Z,18Z,22Z,26Z,30Z,34E,38E)-3,7,11,15,19,23,27,31,35,39,43-undecamethyltetratetraconta-2,6,10,14,18,22,26,30,34,38,42-undecaen-1-yl phosphate + UDP-glucose <=> alpha-D-Glucopyranosyl-diphospho-ditrans,octacis-undecaprenol + UMP  (cytosol)
   Genes: psd:DSC_07625

44. (5-L-Glutamyl)-Peptide:Se-Methylselenocysteine 5-Glutamyltransferase, EC 2.3.2.2
   Se-Methylselenocysteine + (5-L-Glutamyl)-peptide <=> 5-L-Glutamyl-Se-methylselenocysteine + Peptide  (cytosol)
   Genes: amd:AMED_0106 or mkn:MKAN_11180 or hpaz:K756_11830

45. gamma-glutamyltranspeptidase family protein, EC 2.3.2.2
   Leukotriene C4 + H2O <=> LTD4 + 2-Aminoglutaric acid  (cytosol)
   Genes: amd:AMED_0106 or mkn:MKAN_11180 or hpaz:K756_11830

46. Gamma Glutamyl Beta Aminopropiononitrile Amidohydrolase
   2-Aminoglutaric acid + H+ + L-3-Cyanoalanine => gamma-Glutamyl-3-aminopropiononitrile + H2O + CO2  (cytosol)
   Genes: amd:AMED_0106 or mkn:MKAN_11180 or hpaz:K756_11830

47. dTDPglucose 4-epimerase, EC 5.1.3.2
   dTDPglucose <=> dTDP-galactose  (cytosol)
   Genes: mkn:MKAN_12610 or mli:MULP_03302 or mkn:MKAN_15655 or mcq:BN44_80144 or sva:SVA_2032 or hah:Halar_1616 or hhsr:HSR6_0652 or mkn:MKAN_18430 or mes:Meso_0785 or mkn:MKAN_27430 or ndk:I601_1356 or mkn:MKAN_24285 or mtu:Rv0806c or bof:FQV39_13615

48. Aconitate Hydratase, Glyoxysome, EC 4.2.1.3
   Citrate <=> Isocitrate  (cytosol)
   Genes: mkn:MKAN_27190 or hyf:DTO96_101282

49. Monocarboxylic acid amide amidohydrolase, EC 3.5.1.4
   Monocarboxylic acid amide + H2O <=> NH3 + Carboxylic acid  (cytosol)
   Genes: mkn:MKAN_10420 or lagg:B0E33_10030 or mkn:MKAN_06715 or mkn:MKAN_11480 or mkn:MKAN_04770 or mkn:MKAN_24340

50. Acylphosphatase, EC 3.6.1.7
   H2O + 1,3-Bisphospho-D-glycerate => Phosphate + H+ + 3-Phosphoglycerate  (cytosol)
   Genes: mkn:MKAN_24080 or pecq:AD017_30410

51. R04592, EC 1.3.99.-
   FAD + (25S)-3alpha,7alpha,12alpha-Trihydroxy-5beta-cholestan-26-oyl-CoA <=> 3alpha,7alpha,12alpha-Trihydroxy-5beta-cholest-24-enoyl-CoA + FADH2  (cytosol)
   Genes: mlb:MLBr02563 or mjl:Mjls_4688 or mva:Mvan_2342

52. rxn03129, EC 1.3.99.-
   3alpha,7alpha-Dihydroxy-5beta-cholestanoyl-CoA + FAD <=> 3alpha,7alpha-Dihydroxy-5beta-cholest-24-enoyl-CoA + FADH2  (cytosol)
   Genes: mlb:MLBr02563 or mjl:Mjls_4688 or mva:Mvan_2342

53. CTP:tRNA cytidylyltransferase, EC 2.7.7.72
   tRNA with a 3' cytidine + CTP <=> tRNA with a 3' CC + PPi + H+  (cytosol)
   Genes: tti:THITH_01325 or chu:CHU_2535

54. ATP:tRNA adenylyltransferase, EC 2.7.7.72
   tRNA with a 3' CC + ATP <=> tRNA with a 3' CCA end + PPi + H+  (cytosol)
   Genes: tti:THITH_01325 or chu:CHU_2535

55. glutathione-disulfide reductase, EC 1.8.1.7
   NADH + H+ + Oxidized glutathione <=> NAD + 2 GSH  (cytosol)
   Genes: mzh:Mzhil_1631

56. rxn03282, EC 1.1.1.1
   5beta-Cholestane-3alpha,7alpha,26-triol + NAD <=> NADH + H+ + 3alpha,7alpha-Dihydroxy-5beta-cholestan-26-al  (cytosol)
   Genes: esi:Exig_1536 or mmi:MMAR_2782 or mmi:MMAR_0405 or nfa:NFA_35620 or mkn:MKAN_07995 or rpb:RPB_1148 or reh:H16_B0517

57. 3alpha,7alpha-Dihydroxy-5beta-cholestan-26-al:NAD+ oxidoreductase, EC 1.2.1.3
   3alpha,7alpha-Dihydroxy-5beta-cholestan-26-al + H2O + NAD <=> 3alpha,7alpha-Dihydroxy-5beta-cholestanate + NADH + 2 H+  (cytosol)
   Genes: mjd:JDM601_3733 or mkn:MKAN_20970 or mkn:MKAN_05790 or mkn:MKAN_16665 or mkn:MKAN_22845 or mkn:MKAN_09825 or mkn:MKAN_07165 or mkn:MKAN_16070 or mkn:MKAN_11260 or mkn:MKAN_07650 or bxe:Bxe_A0172 or mjd:JDM601_3806

58. 4-Carboxy-4-hydroxy-2-oxoadipate hydro-lyase, EC 4.2.1.80
   4-Carboxy-4-hydroxy-2-oxoadipate <=> 4-Carboxy-2-oxo-3-hexenedioate + H2O  (cytosol)
   Genes: mkn:MKAN_11845

59. Glucose 6-Phosphate Dehydrogenase (G6P-A), EC 1.1.1.49
   NADP + 6-O-phosphonato-alpha-D-glucopyranose <=> NADPH + H+ + 6-phospho-D-glucono-1-5-lactone  (cytosol)
   Genes: mkn:MKAN_07915 or mkn:MKAN_27010

60. Alpha-Amylase, Amy3, Putative / 1,4-Alpha-D-Glucan Glucanohydrolase, Putative, EC 3.2.1.1
   Starch <=> Dextrin  (cytosol)
   Genes: mkn:MKAN_15865

61. ATP:N-acetyl-D-glucosamine 1-phosphotransferase, EC 2.7.1.162
   ATP + N-Acetyl-beta-D-glucosamine <=> 2-acetamido-2-deoxy-1-O-phosphonato-alpha-D-glucopyranose + ADP + H+  (cytosol)
   Genes: mro:MROS_1678

62. Nicotinate Nucleotide Pyrophosphate Phosphoribosyltransferase Carboxylating
   3 Quinolinate + H+ + 5 PRPP => 13 CO + 6 PPi + 3 Nicotinate ribonucleotide  (cytosol)
   Genes: mkn:MKAN_27825 or blas:BSY18_3648

63. Plastoquinol:oxidized-plastocyanin oxidoreductase, EC 1.10.9.1
   Plastoquinol-9 + 2 Oxidized plastocyanin <=> Plastoquinone A + 2 Reduced plastocyanin + 2 H+  (cytosol)
   Genes: mpa:MAP_4218

64. Plastoquinol:oxidized-plastocyanin oxidoreductase, EC 1.10.9.1
   Plastoquinol-1 + 2 Oxidized plastocyanin <=> Plastoquinone-1 + 2 H+ + 2 Reduced plastocyanin  (cytosol)
   Genes: mpa:MAP_4218

65. 2-Methyl-3-oxopropanoate:NAD+ oxidoreductase (CoA-propanoylating), EC 1.2.1.27
   3-Oxo-2-methylpropanoate + NAD + CoA <=> NADH + CO2 + Propionyl-CoA  (cytosol)
   Genes: mkn:MKAN_19915

66. 3'-Phosphoadenylylsulfate:phenol sulfotransferase, EC 2.8.2.1
   Phenol + 3-phosphoadenylylsulfate => Arylsulfate + Adenosine 3-5-bisphosphate + H+  (cytosol)
   Genes: mmae:MMARE11_21130

67. 3'(2'),5'-BISPHOSPHATE-NUCLEOTIDASE-RXN, EC 3.1.3.7
   H2O + Adenosine 3-5-bisphosphate => Phosphate + AMP  (cytosol)
   Genes: mkn:MKAN_02350 or mkn:MKAN_04080 or dal:Dalk_2742 or mkn:MKAN_24815 or rha:RHA1_ro01517

68. Histidinol dehydrogenase, EC 1.1.1.23
   H2O + 2 NAD + L-Histidinol <=> 2 NADH + 3 H+ + L-Histidine  (cytosol)
   Genes: mkn:MKAN_27845

69. R05617_c
   14 Farnesylfarnesylgeraniol + 37 1-4-Dihydroxy-2-naphthoate <=> 27 CO2 + 14 PPi + 135 H+ + 47 2dmmq7  (cytosol)
   Genes: mkn:MKAN_18705

70. 1.3.1.10-RXN, EC 1.3.1.104, 1.3.1.39
   Acyl-[acyl-carrier protein] + NADP <=> trans-2,3-Dehydroacyl-[acyl-carrier protein] + NADPH + H+  (cytosol)
   Genes: caba:SBC2_30110 or cari:FNU76_04210

71. Monocarboxylic acid amide hydro-lyase, EC 4.2.1.84
   Monocarboxylic acid amide <=> R-CN + H2O  (cytosol)
   Genes: shy:SHJG_0832

72. GDP-mannose:D-Glc-beta-(1->4)-Glc-alpha-1-diphospho-ditrans,octacis-undecaprenol 3-alpha-mannosyltransferase, EC 2.4.1.252
   D-Glc-beta-(1->4)-Glc-alpha-1-diphospho-ditrans,octacis-undecaprenol + GDP-mannose <=> D-Man-alpha-(1->3)-D-Glc-beta-(1->4)-D-Glc-alpha-1-diphospho-ditrans,octacis-undecaprenol + GDP  (cytosol)
   Genes: sjp:SJA_C2-01960

73. Udp Glucose Nad 6 Oxidoreductase
   H2O + NAD + UDP-glucose => NADH + 4 H+ + UDPglucuronate  (cytosol)
   Genes: mkn:MKAN_17260 or mao:MAP4_0531

74. Os03g0599800 protein, EC 5.4.99.30
   UDP-L-arabinofuranose <=> UDP-L-arabinose  (cytosol)
   Genes: mkn:MKAN_14215

75. Atp:L-Selenomethione S-Adenosyltransferase, EC 2.5.1.6
   Selenomethionine + H2O + ATP <=> Se-Adenosylselenomethionine + Phosphate + PPi + H+  (cytosol)
   Genes: mkn:MKAN_26650

76. precorrin-6Y C5,15-methyltransferase (decarboxylating), EC 2.1.1.132
   2 S-Adenosyl-L-methionine + Cobalt-precorrin 6B <=> Cobalt-precorrin 8 + CO2 + 2 S-Adenosyl-homocysteine + H+  (cytosol)
   Genes: mka:MK1037

77. All-Trans-8'-Apo-Beta-Carotenal:Oxygen 15,15'-Oxidoreductase (Bond-Cleaving), EC 1.13.11.75, 1.14.99.41
   8'-Apo-beta-caroten-8'-al + O2 => (2E,4E,6E)-2,6-Dimethylocta-2,4,6-trienedial + Retinal  (cytosol)
   Genes: glj:GKIL_0836 or mpro:BJP34_10885

78. 4-(phosphonooxy)threonine:NAD oxidoreductase, EC 1.1.1.262
   NAD + 4-(Phosphonooxy)-threonine => NADH + CO2 + 3-Amino-2-oxopropyl phosphate  (cytosol)
   Genes: rhj:HZY79_12550

79. R05659
   2-Inosose => D-2,3-Diketo 4-deoxy-epi-inositol + H2O  (cytosol)
   Genes: atu:Atu5434

80. acetyl-CoA:phosphinothricin N-acetyltransferase, EC 2.3.1.183
   L-2-Amino-4-(hydroxymethylphosphinyl)butanoate + Acetyl-CoA <=> N-Acetylphinothricin + CoA + H+  (cytosol)
   Genes: stp:Strop_0082

81. Geranylgeranyl Reductase
   NADPH + 5 H+ + Geranylgeranyl diphosphate <=> NADP + Phytyl diphosphate  (cytosol)
   Genes: rpm:RSPPHO_00051

82. Protein N6 Octanoyl Lysine Sulfur Sulfurtransferase
   S-Adenosyl-L-methionine + 2 S + Protein N6-(octanoyl)lysine <=> Protein N6-(lipoyl)lysine + L-Methionine + H+ + 5'-Deoxyadenosine  (cytosol)
   Genes: mkn:MKAN_03045

83. Dolichyl-phosphate-D-mannose:protein O-D-mannosyltransferase, EC 2.4.1.109
   Protein serine + Dolichyl phosphate D-mannose <=> O-D-Mannosylprotein + H+ + Dolichyl phosphate  (cytosol)
   Genes: mkn:MKAN_08620

84. Purine-Nucleoside:Phosphate Ribosyltransferase, EC 2.4.2.1
   Purine + Ribose 1-phosphate => Nebularine + Phosphate  (cytosol)
   Genes: mkn:MKAN_20835

85. Fatty Acid Biosynthesis (N-C18:0)
   16 NADPH + 15 H+ + Acetoacetyl-ACP + 7 Malonyl-acyl-carrierprotein- <=> Octadecanoyl-ACP + 8 H2O + 16 NADP + 7 CO2 + 7 ACP  (cytosol)

86. 1-hexadecanoyl-sn-glycerol 3-phosphate O-acyltransferase (n-C16:0), EC 2.3.1.51
   1-hexadecanoyl-sn-glycerol 3-phosphate + Palmitoyl-ACP + H+ <=> 1,2-dihexadecanoyl-sn-glycerol 3-phosphate + ACP  (cytosol)

87. 1-octadecanoyl-sn-glycerol 3-phosphate O-acyltransferase (n-C18:0), EC 2.3.1.51
   1-octadecanoyl-sn-glycerol 3-phosphate + 2 H+ + Octadecanoyl-ACP <=> 1,2-dioctadecanoyl-sn-glycerol 3-phosphate + ACP  (cytosol)

88. glycerol-3-phosphate acyltransferase (C16:0), EC 2.3.1.15
   2 H+ + Glycerol-3-phosphate + Palmitoyl-ACP <=> ACP + 1-hexadecanoyl-sn-glycerol 3-phosphate  (cytosol)

89. glycerol-3-phosphate acyltransferase (C18:0), EC 2.3.1.15
   H+ + Glycerol-3-phosphate + Octadecanoyl-ACP <=> ACP + 1-octadecanoyl-sn-glycerol 3-phosphate  (cytosol)

90. glycerol-3-phosphate acyltransferase (C14:0), EC 2.3.1.15
   Glycerol-3-phosphate + Myristoyl-ACP <=> 1-tetradecanoyl-sn-glycerol 3-phosphate + ACP  (cytosol)

91. 1-tetradecanoyl-sn-glycerol 3-phosphate O-acyltransferase (n-C14:0), EC 2.3.1.51
   1-tetradecanoyl-sn-glycerol 3-phosphate + H+ + Myristoyl-ACP <=> 1,2-ditetradecanoyl-sn-glycerol 3-phosphate + ACP  (cytosol)

92. CDP-diacylglycerol synthetase (n-C14:0), EC 2.7.7.41
   1,2-ditetradecanoyl-sn-glycerol 3-phosphate + CTP <=> PPi + H+ + CDP-1,2-ditetradecanoylglycerol  (cytosol)

93. Phosphatidylglycerol synthase (n-C14:0), EC 2.7.8.5
   CDP-1,2-ditetradecanoylglycerol + Glycerol-3-phosphate <=> Phosphatidylglycerophosphate ditetradecanoyl + CMP  (cytosol)

94. Lipid composition
   0.005 Phosphatidylglycerophosphate ditetradecanoyl + 0.005 Phosphatidylglycerophosphate dihexadecanoyl + 0.005 Phosphatidylglycerol dioctadecanoyl + 0.005 Diglucosyl-1,2 dipalmitoylglycerol + 0.005 Diglucosyl-1,2 dimyristoylglycerol + 0.005 Monoglucosyl-1,2 dipalmitoylglycerol + 0.005 Monoglucosyl-1,2 dimyristoylglycerol => Lipid  (cytosol)

95. diacylglycerol kinase (n-C14:0), EC 2.7.1.107
   ATP + 1,2-Diacyl-sn-glycerol ditetradecanoyl <=> ADP + 1,2-ditetradecanoyl-sn-glycerol 3-phosphate  (cytosol)

96. cardiolipin hydrolase (periplasm, n-C18:0)
   cardiolipin tetraoctadecanoyl + H2O <=> Phosphatidylglycerol dioctadecanoyl + 1,2-dioctadecanoyl-sn-glycerol 3-phosphate  (cytosol)

97. cardiolipin synthase (periplasmic, n-C18:0)
   2 Phosphatidylglycerol dioctadecanoyl <=> Glycerol + cardiolipin tetraoctadecanoyl  (cytosol)

98. CDP-Diacylglycerol pyrophostatase (n-C16:0), EC 3.6.1.26
   CDP-1,2-dihexadecanoylglycerol + H2O <=> CMP + H+ + 1,2-dihexadecanoyl-sn-glycerol 3-phosphate  (cytosol)

99. diacylglycerol kinase (n-C16:0), EC 2.7.1.107
   1,2-Diacyl-sn-glycerol dihexadecanoyl + ATP <=> ADP + 1,2-dihexadecanoyl-sn-glycerol 3-phosphate  (cytosol)

100. Sodium Pump, EC 3.6.3.9, 7.2.2.l
   H2O [extracellular] + 2 K+ [extracellular] + 3 Na+ [extracellular] + ATP [cytosol] <=> 2 K+ [cytosol] + 3 Na+ [cytosol] + ADP [cytosol] + Phosphate [cytosol] + H+ [cytosol]

101. alcohol dehydrogenase [NAD(P)+], EC 1.1.1.71
   Fenchyl alcohol + NAD + H+ <=> NADH + (S)-(-)-Citronellal  (cytosol)

102. Aldehyde Dehydrogenase [Nad(P)+], EC 1.2.1.5
   H2O + NAD + (S)-(-)-Citronellal <=> NADH + Decanoate  (cytosol)

103. DNA replication
   dATP + 0.5 dCTP + TTP + 0.5 dGTP + 4 ATP + H2O => DNA replication + 4 ADP + 4 Phosphate + PPi  (cytosol)

104. Phosphatidylglycerol synthase (n-C16:0), EC 2.7.8.5
   Glycerol-3-phosphate + CDP-1,2-dihexadecanoylglycerol <=> Phosphatidylglycerophosphate dihexadecanoyl + CMP  (cytosol)

105. RNA transcription
   0.5 CTP + 0.5 UTP + 2 ATP + 0.5 GTP + H2O => RNA transcription + 2 ADP + 2 Phosphate + PPi  (cytosol)

106. myristoyl-UDP-glucosyltransferase (monoglucosyl)
   1,2-Diacyl-sn-glycerol ditetradecanoyl + UDP-glucose <=> UDP + Monoglucosyl-1,2 dimyristoylglycerol  (cytosol)

107. myristoyl-UDP-glucosyltransferase (diglucosyl)
   Monoglucosyl-1,2 dimyristoylglycerol + UDP-glucose <=> Diglucosyl-1,2 dimyristoylglycerol + UDP  (cytosol)

108. Cofactor Pool
   0.005 Mn2+ + 0.005 Ca2+ + 0.005 BIOT + 0.005 PAN + 0.005 Pyridoxol + 0.005 Folate + 0.005 Nicotinamide + 0.005 ABEE + 0.005 Riboflavin + 0.005 Thiamin + 0.005 Co2+ + 0.005 Mg + 0.005 Na+ + 0.005 Fe2+ + 0.005 K+ + 0.005 Cl- + 0.005 Acetyl-CoA + 0.0005 CoA + 0.0005 FAD + 0.005 NAD + 0.005 NADH + 0.005 NADP + 0.005 NADPH + 0.005 ATP + 0.005 ADP + 0.5 Phosphate + 0.005 PPi + 0.005 GTP + 0.005 GDP => Cofactor Pool  (cytosol)

109. palmitoyl-UDP-glucosyltransferase (monoglucosyl)
   UDP-glucose + 1,2-Diacyl-sn-glycerol dihexadecanoyl <=> UDP + Monoglucosyl-1,2 dipalmitoylglycerol  (cytosol)

110. palmitoyl-UDP-glucosyltransferase (diglucosyl)
   Monoglucosyl-1,2 dipalmitoylglycerol + UDP-glucose <=> Diglucosyl-1,2 dipalmitoylglycerol + UDP  (cytosol)

111. Utp-Monosaccharide-1-Phosphate Uridylyltransferase, EC 2.7.7.64
   UTP + N-Acetyl-D-glucosamine1-phosphate <=> PPi + UDP-N-acetyl-D-mannosamine  (cytosol)

112. Teichoic acid biosynthesis
   N-Acetyl-beta-D-mannosaminyl-1,4-N-acetyl-D- glucosaminyldiphosphoundecaprenol + CDPglycerol => CMP + Teichoic acid  (cytosol)

113. Gram positive cell wall biosynthesis
   0.05 Teichoic acid + 1.5 generic peptidoglycan (mass) => Cell Wall polymer  (cytosol)

114. Peptidoglycan synthesis
   Undecaprenyl-diphospho-N-acetylmuramoyl-(N-acetylglucosamine)-L-alanyl-gamma-D-glutamyl-L-lysyl-D-alanyl-D-alanine + Undecaprenyl-diphospho-N-acetylmuramoyl--N-acetylglucosamine-L-ala-D-glu-meso-2-6-diaminopimeloyl-D-ala-D-ala + 4 ATP + H2O => generic peptidoglycan (mass) + Bactoprenyl diphosphate + 0.5 D-Alanine + 4 ADP + 4 Phosphate  (cytosol)

115. Nitrite:(acceptor) oxidoreductase, EC 1.7.99.4
   2 Cytochrome c3+ + H2O + Nitrite <=> 2 Cytochrome c2+ + Nitrate + 3 H+  (cytosol)
   Genes: mft:XA26_53200 or afi:Acife_2078 or mkn:MKAN_19250 or myv:G155_26260 or mkn:MKAN_07320 or mtuc:J113_12080 or mkn:MKAN_07315 or mkn:MKAN_07305 or mtu:Rv1736c or trb:HB776_14780 or mft:XA26_53190

116. Cytochrome C Oxidase, EC 1.7.2.1, 1.9.3.1
   O2 + 4 H+ + 4 Cytochrome c2+ <=> 2 H2O + 4 Cytochrome c3+  (cytosol)
   Genes: cqf:GBG65_17490 or mkn:MKAN_23210 or mkn:MKAN_03090 or mkn:MKAN_02865 or mkn:MKAN_02910

117. Acetyl-Coa Carboxylase (Biotin-Dependent), EC 6.4.1.2
   Carboxybiotin-carboxyl-carrier protein + Acetyl-CoA <=> Malonyl-CoA + Holo-[carboxylase]  (cytosol)
   Genes: mkn:MKAN_03355 or dku:Desku_1654

118. biotin carboxylase, EC 6.3.4.14
   ATP + H2CO3 + Holo-[carboxylase] <=> ADP + Phosphate + H+ + Carboxybiotin-carboxyl-carrier protein  (cytosol)
   Genes: rxy:Rxyl_0036 or mkn:MKAN_05620 or mkn:MKAN_21020

Genes: mif:Metin_0383, barc:AOA65_1722, mfo:Metfor_0144, thg:TCELL_1277, vai:BU251_04515, nth:Nther_0884, bih:BIP78_0246, acf:AciM339_1163, din:Selin_2550, csq:CSCA_1240, mzi:HWN40_06070, scl:sce1764, wma:WM2015_2827, orm:HTY61_05640, mmr:Mmar10_1277, acp:A2cp1_2397, mmet:MCMEM_0128, sulf:CAP31_05005, mrm:A7982_09144, ttf:THTE_0579, htq:FRZ44_16180, nmv:NITMOv2_0315, mtem:GCE86_29060, pgo:FSB84_16470, gxl:H845_206, vqi:CCZ37_04540, mkn:MKAN_21270, stl:stu0293, des:DSOUD_2790, mkn:MKAN_18225, sacc:EYD13_11790, mxe:MYXE_43160, mjd:JDM601_0450, cap:CLDAP_39200, mtim:DIR46_25620, nbr:O3I_019205, mnv:MNVI_18350, emg:BBD33_11400, mez:Mtc_0686, mkn:MKAN_23540, dat:HRM2_16600, mkn:MKAN_23980, mshg:MSG_01621, mshg:MSG_03827, src:M271_05855, plul:FOB45_04645, lae:LBAT_1462, buq:AC233_26780, gpb:HDN1F_11100, samy:DB32_006288, sini:GT972_07865, metu:GNH96_14140, mah:MEALZ_0770, mbur:EQU24_17575, mrm:A7982_00879, mkn:MKAN_11280, mkn:MKAN_00315, mkn:MKAN_11705, mkn:MKAN_25710, mkn:MKAN_16720, mkn:MKAN_19875, mcz:BN45_70128, mkn:MKAN_03030, mkn:MKAN_23530, mkn:MKAN_23525, mjd:JDM601_3733, mkn:MKAN_20970, mkn:MKAN_05790, mkn:MKAN_16665, mkn:MKAN_22845, mkn:MKAN_09825, mkn:MKAN_07165, mkn:MKAN_16070, mkn:MKAN_11260, mkn:MKAN_07650, bxe:Bxe_A0172, mjd:JDM601_3806, roc:HF520_02550, ban:BA_3698, mkn:MKAN_14785, bcx:BCA_1108, car:cauri_1972, micg:GJV80_20440, mkn:MKAN_13425, mkn:MKAN_15925, rsa:RSal33209_0845, mkn:MKAN_13345, mkn:MKAN_01265, mkn:MKAN_07335, lxy:O159_27230, mfol:DXT68_14260, mkn:MKAN_16350, mkn:MKAN_28750, nas:GCU68_16465, naj:B1756_11370, pcay:FRD00_09620, npl:FGF80_15965, phm:PSMK_10410, sfc:Spiaf_2502, mrh:MycrhN_0137, sta:STHERM_c19760, srn:A4G23_01544, mkn:MKAN_24735, acti:UA75_05545, mkn:MKAN_05400, mkn:MKAN_05395, micg:GJV80_01630, mmi:MMAR_4574, mhad:B586_09180, mkn:MKAN_03830, mxe:MYXE_33670, mkn:MKAN_23705, mkn:MKAN_11460, mkn:MKAN_23430, mkn:MKAN_08140, mkn:MKAN_08130, bbro:BAU06_11220, bfz:BAU07_15440, mdh:AYM39_17565, mft:XA26_53200, afi:Acife_2078, mkn:MKAN_19250, myv:G155_26260, mkn:MKAN_07320, mtuc:J113_12080, mkn:MKAN_07315, mkn:MKAN_07305, mtu:Rv1736c, trb:HB776_14780, mft:XA26_53190, mkn:MKAN_06510, rpe:RPE_1761, star:G3545_22785, nmv:NITMOv2_0338, alus:STSP2_00020, fpla:A4U99_03100, rpc:RPC_4017, psd:DSC_07625, amd:AMED_0106, mkn:MKAN_11180, hpaz:K756_11830, nfa:PNF1_240, mkn:MKAN_04640, mkn:MKAN_20605, pfla:Pflav_073950, mkn:MKAN_12885, mkn:MKAN_02350, mkn:MKAN_04080, dal:Dalk_2742, mkn:MKAN_24815, rha:RHA1_ro01517, mkn:MKAN_12610, mli:MULP_03302, mkn:MKAN_15655, mcq:BN44_80144, sva:SVA_2032, hah:Halar_1616, hhsr:HSR6_0652, mkn:MKAN_18430, mes:Meso_0785, mkn:MKAN_27430, ndk:I601_1356, mkn:MKAN_24285, mtu:Rv0806c, bof:FQV39_13615, cqf:GBG65_17490, mkn:MKAN_23210, mkn:MKAN_03090, mkn:MKAN_02865, mkn:MKAN_02910, mkn:MKAN_27190, hyf:DTO96_101282, mkn:MKAN_10420, lagg:B0E33_10030, mkn:MKAN_06715, mkn:MKAN_11480, mkn:MKAN_04770, mkn:MKAN_24340, mkn:MKAN_04195, mkn:MKAN_05595, mkn:MKAN_03325, mkn:MKAN_04190, mkn:MKAN_05600, mkn:MKAN_24080, pecq:AD017_30410, mlb:MLBr02563, mjl:Mjls_4688, mva:Mvan_2342, tti:THITH_01325, chu:CHU_2535, mzh:Mzhil_1631, esi:Exig_1536, mmi:MMAR_2782, mmi:MMAR_0405, nfa:NFA_35620, mkn:MKAN_07995, rpb:RPB_1148, reh:H16_B0517, mkn:MKAN_11845, mkn:MKAN_10470, boc:BG90_1717, mkn:MKAN_07915, mkn:MKAN_27010, mkn:MKAN_03355, dku:Desku_1654, mkn:MKAN_15865, mro:MROS_1678, mkn:MKAN_27825, blas:BSY18_3648, mpa:MAP_4218, gme:Gmet_3430, mkn:MKAN_04615, salj:SMD11_1042, mkn:MKAN_19915, mmae:MMARE11_21130, mkn:MKAN_27845, mkn:MKAN_18705, caba:SBC2_30110, cari:FNU76_04210, shy:SHJG_0832, alus:STSP2_02529, mkn:MKAN_22720, mkn:MKAN_05605, sjp:SJA_C2-01960, rxy:Rxyl_0036, mkn:MKAN_05620, mkn:MKAN_21020, mkn:MKAN_17260, mao:MAP4_0531, mkn:MKAN_14215, mkn:MKAN_26650, mka:MK1037, glj:GKIL_0836, mpro:BJP34_10885, rhj:HZY79_12550, atu:Atu5434, stp:Strop_0082, rpm:RSPPHO_00051, mkn:MKAN_03045, mkn:MKAN_08620, mkn:MKAN_20835